Organism: Budvicia aquatica. Proteins placed by automatic annotation (unreviewed entries).

Sub-pathway: phenylpyruvate from prephenate
Step 1 of 1: prephenate dehydratase (EC 4.2.1.51); chorismate mutase (EC 5.4.99.5). Genes: CRN84_22575 (A0A2C6DTW4)
  prephenate + H(+) = 3-phenylpyruvate + CO2 + H2O [RHEA:21648]
  chorismate = prephenate [RHEA:13897]

Pathway: L-phenylalanine biosynthesis (amino-acid biosynthesis) in Budvicia aquatica.
